Organism: Beta vulgaris subsp. vulgaris
Source: MapMan bin assignment (MapMan store resource 534)

Genes assigned to this bin (120):
bv_007920_ifhw, bv6_143450_jkhh, bv5_104050_pcui, bv9_221290_hwtg, bv9_223670_usns, bv1_014620_pnwp, bv8_192140_ysxr, bv6_141380_zdcq, bv6_155050_yefe, bv8_181760_mqsr, bv3_052480_tozd, bv4_092190_fzon, bv1_015230_mzro, bv3_048710_ekeq, bv5_120720_czkq, bv6_153040_dzcs, bv1_015900_ycdz, bv6_132940_sniz, bv3_060900_tcwq, bv6_142380_juif, bv4_092590_cwni, bv1_008320_qyiu, bv7_157630_eqtg, bv5_105880_nrfj, bv6_148810_gqfm,
bv6_133620_xjip, bv6_151970_gufi, bv5_122090_ipnp, bv8_199110_cuct, bv_005810_knjd, bv9_213890_aigt, bv3_069100_rxsx, bv3_065930_qfap, bv6_152990_hqjn, bv3_058480_taej, bv6_130620_tsza, bv5_120730_wjao, bv5_113620_mtgp, bv9_207540_dxfc, bv7_168260_jzca, bv1_008170_asqk, bv6_140640_cskj, bv6_139990_gfdg, bv4_082580_atpu, bv5_113380_euwo, bv3_060840_gszt, bv8_201610_mjwh, bv_008610_rmtz, bv6_140160_fnct, bv1_015850_kant,
bv_004450_ockh, bv4_080370_xgsm, bv1_018470_kcda, bv6_153000_acwe, bv5_113990_ahet, bv6_149960_rkdn, bv5_125090_iorn, bv5_113160_mzap, bv3_056380_ameu, bv2_027790_rdja, bv4_094560_frca, bv3_048680_hryd, bv3_062800_sfct, bv7_170040_shyp, bv3_049330_hurx, bv1_002090_gcco, bv6_141490_ncmt, bv1_021850_tdax, bv8_196130_qeeq, bv8_189710_kyop, bv4_079320_gsmr, bv6_153030_uwjw, bv9_205910_kzzy, bv1_007010_hamj, bv5_104430_syky,
bv_004330_qxaa, bv7_167440_jfxh, bv3_048700_sktd, bv5_120270_qmkm, bv9_214630_fnpa, bv8_189700_tntc, bv5_110950_cnxp, bv4_081860_gthj, bv8_196840_quuj, bv1_001500_zhap, bv5_122120_oezy, bv1_002400_iagh, bv6_149840_tdcj, bv2_028240_okmj, bv6_129340_cuyh, bv8_186350_ingd, bv2_046530_kcci, bv_011800_xokj, bv1_002900_doao, bv9_221670_idaz, bv3_048690_zurc, bv5_118480_wtsa, bv5_125640_rrpy, bv4_072220_zfoe, bv9_217290_hqxy,
bv9_216190_tegt, bv9_211810_xraf, bv7_163050_reum, bv2_037340_ewqy, bv1_016750_mron, bv3_065070_ixyi, bv4_091500_eukp, bv1_015220_dofr, bv5_101510_hwwf, bv9_222310_qpjr, bv6_153010_styz, bv3_067360_mfpk, bv5_115830_yjii, bv3_063120_phgd, bv_007910_uwzj, bv4_096500_rtgn, bv3_067340_aggh, bv3_062830_mhkt, bv3_067350_cdzq, bv3_054410_mrma

MapMan bin: RNA biosynthesis > transcriptional regulation > transcription factor (bHLH)
Identifier: 15.5.30
Parent bin: RNA biosynthesis > transcriptional regulation
